MapMan bin: Protein biosynthesis > translation initiation > mRNA loading > mRNA unwinding factor (eIF4B)
Species: Oryza sativa ssp. indica
Database: MapMan bin assignment (PLAZA 5.0)
Identifier: 17.4.2.2
Parent bin: Protein biosynthesis > translation initiation > mRNA loading

Genes assigned to this bin (2):
- OsR498G0204235100.01
- OsR498G0408769300.01
